A KEGG organism pathway
Organism: Shigella dysenteriae 1617 (serotype 1) (Prokaryotes > Bacteria > Enterobacteria > Shigella)
Projected from a reference pathway through KEGG orthologs, so not all of it need apply to this organism.

Reactions:
  L-Tyrosine <=> 3-(4-Hydroxyphenyl)pyruvate. L-Tyrosine + 2-Oxoglutarate <=> 3-(4-Hydroxyphenyl)pyruvate + L-Glutamate (R00734, EC 2.6.1.1, 2.6.1.57, 2.6.1.9). Catalysed by aspartate aminotransferase: Asd1617_03139; histidinol-phosphate aminotransferase: Asd1617_03001; aromatic-amino-acid transaminase: Asd1617_05946.
  (R)-3-(4-Hydroxyphenyl)lactate <=> 3-(4-Hydroxyphenyl)pyruvate. (R)-3-(4-Hydroxyphenyl)lactate + NAD+ <=> 3-(4-Hydroxyphenyl)pyruvate + NADH + H+ (R03337, EC 1.1.1.237). Catalysed by hydroxycarboxylate dehydrogenase B: Asd1617_01003.
  (R)-3-(4-Hydroxyphenyl)lactate <=> 3-(4-Hydroxyphenyl)pyruvate. (R)-3-(4-Hydroxyphenyl)lactate + NADP+ <=> 3-(4-Hydroxyphenyl)pyruvate + NADPH + H+ (R03339, EC 1.1.1.237). Catalysed by hydroxycarboxylate dehydrogenase B: Asd1617_01003.
  3,4-Dihydroxyphenylethyleneglycol <=> 3,4-Dihydroxymandelaldehyde. 3,4-Dihydroxyphenylethyleneglycol + NAD+ <=> 3,4-Dihydroxymandelaldehyde + NADH + H+ (R04880, EC 1.1.1.1). Catalysed by acetaldehyde dehydrogenase / alcohol dehydrogenase: Asd1617_01702; alcohol dehydrogenase, propanol-preferring: Asd1617_02157.

This pathway is Tyrosine metabolism - Shigella dysenteriae 1617 (serotype 1).
KEGG pathway sdz00350
Class: Metabolism > Amino acid metabolism
